TCA cycle in Bernardetia litoralis DSM 6794

Genome GCF_000265505.1 (Bacteroidota); 11 of 16 orthologous groups present.

- GltA, Citrate synthase (COG0372; EC 2.3.3.16): FLELI_RS04755 (WP_014796888.1, 443 aa)
- AcnA, Aconitase A (COG1048; EC 4.2.1.3): FLELI_RS12230 (WP_014798295.1, 757 aa)
- Icd, Isocitrate dehydrogenase (COG0538; EC 1.1.1.42): FLELI_RS01525 (WP_014796260.1, 426 aa)
- SucA, 2-oxoglutarate dehydrogenase complex, dehydrogenase (E1) component (COG0567; EC 1.2.4.2): FLELI_RS18130 (WP_014799430.1, 947 aa)
- SucD, Succinyl-CoA synthetase, alpha subunit (COG0074; EC 6.2.1.5): FLELI_RS12450 (WP_014798342.1, 295 aa)
- SucC, Succinyl-CoA synthetase, beta subunit (COG0045; EC 6.2.1.5): FLELI_RS19600 (WP_014799717.1, 404 aa)
- SdhA, Succinate dehydrogenase, flavoprotein subunit (COG1053; EC 1.3.5.1): FLELI_RS13170 (WP_014798480.1, 644 aa)
- SdhB/FrdB, Succinate dehydrogenase, Fe-S protein subunit (COG0479; EC 1.3.5.1): FLELI_RS13165 (WP_014798479.1, 256 aa)
- FumC, Fumarase hydratase, class II (COG0114; EC 4.2.1.2): FLELI_RS14850 (WP_014798800.1, 466 aa)
- Mdh, Malate dehydrogenase (COG0039; EC 1.1.1.37): FLELI_RS06670 (WP_014797255.1, 313 aa)
- AllD, Malate dehydrogenase (COG2055; EC 1.1.1.37): FLELI_RS17615 (WP_014799331.1, 360 aa)
Not found in this genome: AcnB (COG1049), IcdM (COG2838), LeuB (COG0473), TtdA (COG1951), FumA (COG1838)
